# Aldo-keto reductase family 1 member C4 (3-alpha-hydroxysteroid dehydrogenase, Akr1c9, UniProt Q6LDE7)

Organism: Rattus norvegicus
EC: 1.1.1.50

## Reactions catalysed
7a-Hydroxy-5b-cholestan-3-one + NAD => 3a,7a-Dihydroxy-5b-cholestane + NADP
7a,12a-Dihydroxy-5b-cholestan-3-one + NADP => 5-b-Cholestane-3a ,7a ,12a-triol + NADPH
11b,21-Dihydroxy-3,20-oxo-5b-pregnan-18-al + NADPH => 3a,11b,21-Trihydroxy-20-oxo-5b-pregnan-18-al + NADP
Tetrahydrocorticosterone + NADP <=> 11b,21-Dihydroxy-5b-pregnane-3,20-dione + NADPH
3a,21-Dihydroxy-5b-pregnane-11,20-dione + NADP => 21-Hydroxy-5b-pregnane-3,11,20-trione + NADPH + Hydrogen Ion
Tetrahydrocortisone + NADP <=> 17a,21-Dihydroxy-5b-pregnane-3,11,20-trione + NADPH + Hydrogen Ion
Tetrahydrocortisol + NADP <=> Dihydrocortisol + NADPH + Hydrogen Ion
3a-Hydroxy-5b-pregnane-20-one + NADP <=> 5a-Pregnane-3,20-dione + NADPH + Hydrogen Ion
Androstanedione + NADH + Hydrogen Ion => Androsterone + NAD
Etiocholanedione  + NADH + Hydrogen Ion => Etiocholanolone + NAD

## Function
Besides being a 3-alpha-hydroxysteroid dehydrogenase, the enzyme can accomplish diverse functions: as quinone reductase, as an aromatic alcohol dehydrogenase, as dihydrodiol dehydrogenase, and as 9-, 11-, and 15-hydroxyprostaglandin dehydrogenase.